Organism: Digitaria exilis
Source: MapMan bin assignment (PLAZA 5.0)

Genes assigned to this bin (9):
Dexi3A01G0011650 Dexi9B01G0001850 Dexi3B01G0009030 Dexi3A01G0005390 Dexi3B01G0011740 Dexi9B01G0028470 Dexi3A01G0008900 Dexi9A01G0002130 Dexi3B01G0005370

MapMan bin: Protein translocation > chloroplast > outer envelope TOC translocation system > receptor GTPase (Toc90/120/132/159)
Identifier: 23.1.2.2
Parent bin: Protein translocation > chloroplast > outer envelope TOC translocation system
